Pyridoxal 5'-phosphate biosynthesis in Micromonospora mirobrigensis

Class: Cofactor biosynthesis. Proteins placed by automatic annotation (unreviewed entries).

Member: pyridoxal 5'-phosphate synthase (glutamine hydrolyzing) (EC 4.3.3.6). Genes: pdxS (GA0070564_105346, A0A1C4ZDR5)
  aldehydo-D-ribose 5-phosphate + D-glyceraldehyde 3-phosphate + L-glutamine = pyridoxal 5'-phosphate + L-glutamate + phosphate + 3 H2O + H(+) [RHEA:31507]
Member: pyridoxal 5'-phosphate synthase (glutamine hydrolyzing) (EC 4.3.3.6); glutaminase (EC 3.5.1.2). Genes: pdxT (GA0070564_105347, A0A1C4ZDU9)
  aldehydo-D-ribose 5-phosphate + D-glyceraldehyde 3-phosphate + L-glutamine = pyridoxal 5'-phosphate + L-glutamate + phosphate + 3 H2O + H(+) [RHEA:31507]
  L-glutamine + H2O = L-glutamate + NH4(+) [RHEA:15889]
